Protoheme biosynthesis in Chitinibacter fontanus

Class: Porphyrin-containing compound metabolism. Proteins placed by automatic annotation (unreviewed entries).

Sub-pathway: protoheme from protoporphyrin-IX
Step 1 of 1: protoporphyrin ferrochelatase (EC 4.98.1.1); coproporphyrin ferrochelatase (EC 4.99.1.9). Genes: hemH (HZU75_16870, A0A7D5VBJ2)
  heme b + 2 H(+) = protoporphyrin IX + Fe(2+) [RHEA:22584]
  Fe-coproporphyrin III + 2 H(+) = coproporphyrin III + Fe(2+) [RHEA:49572]

Not placed at a step:
Other members. Genes: HZU75_07655 (A0A7D5V9F4)
